Clusters of the STRING functional association network
Organism: Cupriavidus pauculus
Each line gives the genes, then the name.

CYJ10_32355, CYJ10_32360, GCA_000974605_00189, CYJ10_32370, CYJ10_32375, CYJ10_29070, CYJ10_04500, CYJ10_17805, CYJ10_10025, GCA_000974605_03813, cls, CYJ10_15505, GCA_000974605_04025, GCA_000974605_04785, GCA_000974605_04786, GCA_000974605_04787, CYJ10_26355, CYJ10_26360, GCA_000974605_04828, GCA_000974605_04829, GCA_000974605_04830, GCA_000974605_04831, GCA_000974605_04832, CYJ10_26140, CYJ10_26145, CYJ10_00010, CYJ10_04745, CYJ10_04750, CYJ10_04755, CYJ10_04760 -> Mixed, incl. Activator of Hsp90 ATPase homolog 1-like protein, and HTH ArsR-type DNA-binding domain
CYJ10_32355, CYJ10_32360, GCA_000974605_00189, CYJ10_32370, CYJ10_32375, CYJ10_29070, CYJ10_04500, CYJ10_17805, CYJ10_10025, GCA_000974605_03813, cls, CYJ10_15505, GCA_000974605_04025, GCA_000974605_04785, GCA_000974605_04786, GCA_000974605_04787, CYJ10_26355, CYJ10_26360, CYJ10_26140, CYJ10_26145, CYJ10_00010, CYJ10_04745, CYJ10_04750, CYJ10_04755, CYJ10_04760 -> Mixed, incl. Activator of Hsp90 ATPase homolog 1-like protein, and HTH ArsR-type DNA-binding domain
CYJ10_32355, CYJ10_32360, GCA_000974605_00189, CYJ10_32370, CYJ10_32375, CYJ10_29070, CYJ10_04500, CYJ10_17805, CYJ10_10025, GCA_000974605_03813, GCA_000974605_04785, GCA_000974605_04786, GCA_000974605_04787, CYJ10_26355, CYJ10_26360, CYJ10_26140, CYJ10_26145 -> Mixed, incl. Activator of Hsp90 ATPase homolog 1-like protein, and HTH ArsR-type DNA-binding domain
CYJ10_32355, CYJ10_32360, GCA_000974605_00189, CYJ10_32370, CYJ10_32375, CYJ10_29070, CYJ10_04500, CYJ10_17805, CYJ10_10025, GCA_000974605_03813, CYJ10_26140, CYJ10_26145 -> Mixed, incl. Activator of Hsp90 ATPase homolog 1-like protein, and HTH ArsR-type DNA-binding domain
CYJ10_29070, CYJ10_04500, CYJ10_17805, CYJ10_10025, GCA_000974605_03813, CYJ10_26140, CYJ10_26145 -> Activator of Hsp90 ATPase homolog 1-like protein, and PhnB-like
CYJ10_32355, CYJ10_32360, GCA_000974605_00189, CYJ10_32370, CYJ10_32375 -> Mixed, incl. ADP binding, and Spermidine metabolic process
GCA_000974605_04785, GCA_000974605_04786, GCA_000974605_04787, CYJ10_26355, CYJ10_26360 -> Mixed, incl. Terpene catabolic process, and Intracellular septation protein A
CYJ10_00010, CYJ10_04745, CYJ10_04750, CYJ10_04755, CYJ10_04760 -> Mixed, incl. Acetyltransferase (GNAT) domain, and CENP-V/GFA domain
GCA_000974605_04828, GCA_000974605_04829, GCA_000974605_04830, GCA_000974605_04831, GCA_000974605_04832 -> Mixed, incl. Glutathione S-transferase, N-terminal domain
CYJ10_32810, CYJ10_13845, CYJ10_13850, CYJ10_13855, lpxO, CYJ10_20700, CYJ10_20705, CYJ10_20710, GCA_000974605_02168, mdoG, CYJ10_09650, GCA_000974605_02689, CYJ10_09645, CYJ10_09640, CYJ10_09635, GCA_000974605_02693, GCA_000974605_02694, GCA_000974605_02695, GCA_000974605_03136, GCA_000974605_03137, CYJ10_08155, CYJ10_08160, CYJ10_08165, CYJ10_08170, CYJ10_08175, CYJ10_08180, CYJ10_08190, mdoG-2, opgH, CYJ10_06650, CYJ10_06655, CYJ10_06660, CYJ10_23895, CYJ10_23900, GCA_000974605_05879, GCA_000974605_05880, GCA_000974605_05881, GCA_000974605_05882, GCA_000974605_05883 -> Mostly uncharacterized, incl. Prokaryotic cytochrome b561, and YceI-like domain
CYJ10_13845, CYJ10_13850, CYJ10_13855, mdoG, CYJ10_09650, GCA_000974605_02689, CYJ10_09645, CYJ10_09640, CYJ10_09635, GCA_000974605_02693, GCA_000974605_02694, GCA_000974605_02695, GCA_000974605_03136, GCA_000974605_03137, mdoG-2, opgH, CYJ10_06650, CYJ10_06655, CYJ10_06660, CYJ10_23895, CYJ10_23900 -> Mixed, incl. Prokaryotic cytochrome b561, and Glucan biosynthetic process
CYJ10_13845, CYJ10_13850, CYJ10_13855, mdoG, GCA_000974605_03136, GCA_000974605_03137, mdoG-2, opgH, CYJ10_06650, CYJ10_06655, CYJ10_06660, CYJ10_23895, CYJ10_23900 -> Mixed, incl. Prokaryotic cytochrome b561, and Glucan biosynthesis protein G
GCA_000974605_03136, GCA_000974605_03137, CYJ10_06650, CYJ10_06655, CYJ10_06660 -> YceI-like domain, and Prokaryotic cytochrome b561
mdoG, mdoG-2, opgH, CYJ10_23895, CYJ10_23900 -> Glucan biosynthesis protein G, and PepSY domain
CYJ10_09645, CYJ10_09640, CYJ10_09635, GCA_000974605_02693, GCA_000974605_02694, GCA_000974605_02695 -> Mixed, incl. Aerobic electron transport chain, and Beta-lactamase
lpxO, CYJ10_20700, CYJ10_20705, CYJ10_20710, GCA_000974605_02168, CYJ10_08155, CYJ10_08160, CYJ10_08165, CYJ10_08170, CYJ10_08175, CYJ10_08180, CYJ10_08190, GCA_000974605_05879, GCA_000974605_05880, GCA_000974605_05881, GCA_000974605_05882, GCA_000974605_05883 -> Mostly uncharacterized, incl. AAA domain, and YceI-like domain
CYJ10_08160, CYJ10_08165, CYJ10_08170, CYJ10_08175, CYJ10_08180, CYJ10_08190, GCA_000974605_05879, GCA_000974605_05880, GCA_000974605_05881, GCA_000974605_05882, GCA_000974605_05883 -> Mostly uncharacterized, incl. AAA domain, and YceI-like domain
CYJ10_08160, CYJ10_08165, CYJ10_08170, CYJ10_08175, CYJ10_08190 -> Mixed, incl. YceI-like domain, and Restriction endonuclease type II-like
lpxO, CYJ10_20700, CYJ10_20705, CYJ10_20710, GCA_000974605_02168, CYJ10_08155 -> Mixed, incl. Protein of unknown function DUF2252, and Isopenicillin N synthase-like superfamily
uvrA, uvrC, mfd, uvrA-2, uvrB -> Excinuclease repair complex
GCA_000974605_00072, CYJ10_20790, CYJ10_19425, CYJ10_32850, aat, GCA_000974605_00763, GCA_000974605_00764, bpt, CYJ10_24960, CYJ10_28015, GCA_000974605_01283, GCA_000974605_01284, GCA_000974605_01285, GCA_000974605_01286, GCA_000974605_01287, GCA_000974605_01383, GCA_000974605_01496, CYJ10_24920, CYJ10_24925, GCA_000974605_02432, CYJ10_24930, AceA, GCA_000974605_02488, CYJ10_18335, GCA_000974605_03655, CYJ10_08240, CYJ10_08245, CYJ10_08250, CYJ10_15325, CYJ10_01590, aceK, CYJ10_13050, GCA_000974605_04341, CYJ10_13180, CYJ10_13185, CYJ10_13310, GCA_000974605_04366, CYJ10_13320, cynS, GCA_000974605_04516, CYJ10_06370, CYJ10_09350, actP, CYJ10_23015, CYJ10_23010, CYJ10_04910, CYJ10_04925, CYJ10_00225, CYJ10_00220, hyi, Gcl, CYJ10_00205, CYJ10_00200, GCA_000974605_05822, GCA_000974605_05823, CYJ10_05815, CYJ10_05810 -> Mixed, incl. Chitinase activity, and Glyoxylate and dicarboxylate metabolism
CYJ10_19425, CYJ10_24960, GCA_000974605_01383, CYJ10_24920, CYJ10_24925, GCA_000974605_02432, CYJ10_24930, AceA, CYJ10_18335, CYJ10_08240, CYJ10_08245, CYJ10_08250, CYJ10_01590, aceK, GCA_000974605_04341, CYJ10_13180, CYJ10_13185, cynS, GCA_000974605_04516, CYJ10_09350, actP, CYJ10_23015, CYJ10_23010, CYJ10_00225, CYJ10_00220, hyi, Gcl, CYJ10_00205, CYJ10_00200 -> Mostly uncharacterized, incl. Glyoxylate metabolic process, and Isocitrate lyase
CYJ10_19425, CYJ10_24960, CYJ10_24920, CYJ10_24925, GCA_000974605_02432, CYJ10_24930, AceA, CYJ10_18335, CYJ10_08240, CYJ10_08245, CYJ10_08250, aceK, CYJ10_09350, actP, CYJ10_00225, CYJ10_00220, hyi, Gcl, CYJ10_00205, CYJ10_00200 -> Mixed, incl. Glyoxylate metabolic process, and Isocitrate lyase
CYJ10_19425, CYJ10_24960, CYJ10_24920, CYJ10_24925, GCA_000974605_02432, CYJ10_24930, AceA, CYJ10_18335, aceK, CYJ10_09350, actP, Gcl -> Mixed, incl. Glyoxylate metabolic process, and Isocitrate lyase
CYJ10_24960, AceA, CYJ10_18335, aceK, Gcl -> Glyoxylate metabolic process, and Isocitrate lyase
CYJ10_00225, CYJ10_00220, hyi, CYJ10_00205, CYJ10_00200 -> Mixed, incl. MOFRL family, and Hydroxypyruvate isomerase-like
CYJ10_01590, CYJ10_13180, cynS, GCA_000974605_04516, CYJ10_23015, CYJ10_23010 -> Mixed, incl. Carbon utilization, and L-methylmalonyl-CoA metabolic process
GCA_000974605_00072, CYJ10_20790, CYJ10_32850, aat, GCA_000974605_00763, GCA_000974605_00764, bpt, CYJ10_28015, GCA_000974605_01283, GCA_000974605_01284, GCA_000974605_01285, GCA_000974605_01286, GCA_000974605_01287, GCA_000974605_01496, GCA_000974605_02488, GCA_000974605_03655, CYJ10_15325, CYJ10_13050, CYJ10_13310, GCA_000974605_04366, CYJ10_13320, CYJ10_06370, CYJ10_04910, CYJ10_04925, GCA_000974605_05822, GCA_000974605_05823, CYJ10_05815, CYJ10_05810 -> Mixed, incl. Chitinase activity, and Glycine zipper 2TM domain
GCA_000974605_00072, CYJ10_32850, aat, GCA_000974605_00763, GCA_000974605_00764, bpt, GCA_000974605_01284, GCA_000974605_01287, GCA_000974605_03655, CYJ10_15325, GCA_000974605_05822, GCA_000974605_05823 -> Mixed, incl. Chitinase activity, and Leucyltransferase activity
GCA_000974605_00072, GCA_000974605_01284, GCA_000974605_01287, GCA_000974605_03655, GCA_000974605_05822, GCA_000974605_05823 -> Chitin binding, and Chitinase class I
CYJ10_32850, aat, GCA_000974605_00763, GCA_000974605_00764, bpt -> Leucyltransferase activity, and NUDIX hydrolase
CYJ10_20790, GCA_000974605_01496, GCA_000974605_02488, CYJ10_13050, CYJ10_13310, GCA_000974605_04366, CYJ10_13320, CYJ10_06370, CYJ10_05815, CYJ10_05810 -> Mixed, incl. Glycine zipper 2TM domain, and RlpA-like domain superfamily
CYJ10_20790, GCA_000974605_01496, GCA_000974605_02488, CYJ10_13050, CYJ10_06370 -> Glycine zipper 2TM domain, and Outer membrane
GCA_000974605_00462, dnaG, CYJ10_27845, gyrA, dnaA, gyrB, GCA_000974605_03537 -> DNA-templated DNA replication
GCA_000974605_00267, GCA_000974605_00269, CYJ10_13670, CYJ10_28255, CYJ10_20045, GCA_000974605_01694, CYJ10_16270, CYJ10_15985, GCA_000974605_01959, GCA_000974605_01970, GCA_000974605_01983, CYJ10_00745, CYJ10_00740, CYJ10_00735, GCA_000974605_02103, CYJ10_03720, GCA_000974605_02441, GCA_000974605_02442, GCA_000974605_02443, CYJ10_18250, GCA_000974605_03398, CYJ10_02410, CYJ10_31175, CYJ10_31170, CYJ10_17050, CYJ10_17045, CYJ10_14600, CYJ10_14520, CYJ10_09045, CYJ10_08215, CYJ10_08225, CYJ10_11950, CYJ10_01735, CYJ10_28765, CYJ10_06295, CYJ10_06345, CYJ10_06350, CYJ10_10020, CYJ10_14195, ggt-4, CYJ10_18155, CYJ10_09985, CYJ10_11960, GCA_000974605_05248, GCA_000974605_05419, GCA_000974605_05420, GCA_000974605_05473, CYJ10_22900, CYJ10_22895, CYJ10_22890, CYJ10_22885, CYJ10_22730, CYJ10_22720, CYJ10_05615, GCA_000974605_06018, GCA_000974605_06019, CYJ10_06980, CYJ10_06975 -> Tripartite tricarboxylate transporter family receptor, and Tripartite tricarboxylate transporter TctA family
GCA_000974605_00267, GCA_000974605_00269, CYJ10_13670, CYJ10_28255, CYJ10_20045, GCA_000974605_01694, CYJ10_16270, CYJ10_15985, GCA_000974605_01959, GCA_000974605_01970, GCA_000974605_01983, CYJ10_00745, CYJ10_00740, CYJ10_00735, GCA_000974605_02103, CYJ10_03720, GCA_000974605_02441, GCA_000974605_02442, GCA_000974605_02443, CYJ10_18250, GCA_000974605_03398, CYJ10_02410, CYJ10_31175, CYJ10_31170, CYJ10_17050, CYJ10_17045, CYJ10_14600, CYJ10_14520, CYJ10_09045, CYJ10_08215, CYJ10_08225, CYJ10_11950, CYJ10_01735, CYJ10_28765, CYJ10_06295, CYJ10_10020, CYJ10_14195, ggt-4, CYJ10_18155, CYJ10_09985, CYJ10_11960, GCA_000974605_05248, GCA_000974605_05473, CYJ10_22900, CYJ10_22895, CYJ10_22890, CYJ10_22885, CYJ10_22730, CYJ10_22720, CYJ10_05615, CYJ10_06980, CYJ10_06975 -> Tripartite tricarboxylate transporter family receptor, and Tripartite tricarboxylate transporter TctA family
GCA_000974605_00267, GCA_000974605_00269, CYJ10_13670, CYJ10_28255, CYJ10_20045, GCA_000974605_01694, CYJ10_16270, GCA_000974605_01970, GCA_000974605_01983, CYJ10_00745, CYJ10_00740, CYJ10_00735, GCA_000974605_02103, CYJ10_03720, GCA_000974605_02441, GCA_000974605_02442, GCA_000974605_02443, CYJ10_18250, GCA_000974605_03398, CYJ10_02410, CYJ10_31175, CYJ10_31170, CYJ10_17050, CYJ10_17045, CYJ10_14600, CYJ10_14520, CYJ10_09045, CYJ10_08215, CYJ10_08225, CYJ10_11950, CYJ10_01735, CYJ10_28765, CYJ10_06295, CYJ10_10020, CYJ10_14195, CYJ10_09985, CYJ10_11960, GCA_000974605_05248, GCA_000974605_05473, CYJ10_22900, CYJ10_22895, CYJ10_22890, CYJ10_22885, CYJ10_22730, CYJ10_22720, CYJ10_05615 -> Tripartite tricarboxylate transporter family receptor, and Tripartite tricarboxylate transporter TctA family
GCA_000974605_00267, GCA_000974605_00269, CYJ10_13670, CYJ10_28255, CYJ10_20045, GCA_000974605_01694, CYJ10_16270, GCA_000974605_01970, GCA_000974605_01983, CYJ10_00745, CYJ10_00740, CYJ10_00735, GCA_000974605_02103, CYJ10_03720, CYJ10_18250, GCA_000974605_03398, CYJ10_31175, CYJ10_31170, CYJ10_17050, CYJ10_17045, CYJ10_14520, CYJ10_09045, CYJ10_08225, CYJ10_11950, CYJ10_01735, CYJ10_28765, CYJ10_06295, CYJ10_10020, CYJ10_14195, CYJ10_09985, CYJ10_11960, GCA_000974605_05248, GCA_000974605_05473, CYJ10_22900, CYJ10_22895, CYJ10_22890, CYJ10_22885, CYJ10_22730, CYJ10_22720, CYJ10_05615 -> Tripartite tricarboxylate transporter family receptor, and Tripartite tricarboxylate transporter TctA family
GCA_000974605_00267, GCA_000974605_00269, CYJ10_13670, CYJ10_20045, GCA_000974605_01694, CYJ10_16270, GCA_000974605_01970, GCA_000974605_01983, CYJ10_00745, CYJ10_00740, CYJ10_00735, GCA_000974605_02103, CYJ10_03720, CYJ10_18250, GCA_000974605_03398, CYJ10_31175, CYJ10_31170, CYJ10_17050, CYJ10_17045, CYJ10_09045, CYJ10_08225, CYJ10_11950, CYJ10_01735, CYJ10_28765, CYJ10_10020, CYJ10_14195, CYJ10_11960, GCA_000974605_05248, CYJ10_22730, CYJ10_22720, CYJ10_05615 -> Tripartite tricarboxylate transporter family receptor, and Tripartite tricarboxylate transporter TctA family
GCA_000974605_00267, GCA_000974605_00269, CYJ10_13670, CYJ10_20045, GCA_000974605_01694, CYJ10_16270, GCA_000974605_01970, GCA_000974605_01983, CYJ10_00745, CYJ10_00740, CYJ10_00735, GCA_000974605_02103, CYJ10_03720, GCA_000974605_03398, CYJ10_31175, CYJ10_31170, CYJ10_09045, CYJ10_08225, CYJ10_11950, CYJ10_01735, CYJ10_28765, CYJ10_10020, CYJ10_14195, CYJ10_11960, GCA_000974605_05248, CYJ10_05615 -> Tripartite tricarboxylate transporter TctA family, and Tripartite tricarboxylate transporter family receptor
